Organism: Ifrita kowaldi. Proteins placed by automatic annotation (unreviewed entries).

Sub-pathway: creatine from L-arginine and glycine
Step 1 of 2: glycine amidinotransferase (EC 2.1.4.1). Genes: Gatm (IFRKOW_R09159, A0A7K6Q097)
  L-arginine + glycine = guanidinoacetate + L-ornithine [RHEA:13201]

Pathway: creatine biosynthesis (amine and polyamine biosynthesis) in Ifrita kowaldi.
